Guanine degradation in Bipolaris maydis C5

Class: Purine metabolism. Proteins placed by automatic annotation (unreviewed entries).

Sub-pathway: xanthine from guanine
Step 1 of 1: guanine deaminase (EC 3.5.4.3). Genes: COCHEDRAFT_1141083 (M2UMI0)
  guanine + H2O + H(+) = xanthine + NH4(+) [RHEA:14665]
